Organism: Medicago truncatula
Source: MapMan bin assignment (PLAZA 5.0)

Pathway (3):
Medtr4g121960, Medtr8g023380, Medtr4g085550

Pathway (18):
Medtr2g016230 Medtr2g055320 Medtr2g058330 Medtr2g060820 Medtr2g084225 Medtr3g070310 Medtr4g022320 Medtr4g080065 Medtr4g080083 Medtr5g064550 Medtr6g011530 Medtr6g027730 Medtr7g009710 Medtr7g034355 Medtr7g058430 Medtr7g058450 Medtr7g061540 Medtr7g086380

Pathway (15):
Medtr5g096860, Medtr2g012810, Medtr1g072140, Medtr2g081180, Medtr8g028920, Medtr1g116055, Medtr5g090420, Medtr2g010210, Medtr3g449990, Medtr4g020460, Medtr8g098595, Medtr4g106690, Medtr1g069345, Medtr4g032800, Medtr8g067470

MapMan bin: Protein homeostasis > ubiquitin-proteasome system > N-degron pathways
Identifier: 19.2.1
Parent bin: Protein homeostasis > ubiquitin-proteasome system
Child terms with annotated genes: Protein homeostasis > ubiquitin-proteasome system > N-degron pathways > Ac/N-degron pathway (3); Protein homeostasis > ubiquitin-proteasome system > N-degron pathways > Arg/N-degron pathway (18); Protein homeostasis > ubiquitin-proteasome system > N-degron pathways > Pro/N-degron pathway (15)
